A KEGG organism pathway
Organism: Altererythrobacter rubellus (Prokaryotes > Bacteria > Alphaproteobacteria > Altererythrobacter)
Projected from a reference pathway through KEGG orthologs, so not all of it need apply to this organism.
Only part of this genome's gene assignments is listed here.

[Reaction sequence 1 (genes listed for only part of it)]
1) Malonyl-[acyl-carrier protein] => Malonyl-[acp] methyl ester. Reaction R09543.
2) Malonyl-[acp] methyl ester => 3-Ketoglutaryl-[acp] methyl ester. Malonyl-[acp] methyl ester + Malonyl-[acyl-carrier protein] <=> 3-Ketoglutaryl-[acp] methyl ester + CO2 + Acyl-carrier protein (R10115, EC 2.3.1.179). Catalysed by 3-oxoacyl-[acyl-carrier-protein] synthase II: fabF (QQX03_09480).
3) 3-Ketoglutaryl-[acp] methyl ester => 3-Hydroxyglutaryl-[acp] methyl ester. 3-Ketoglutaryl-[acp] methyl ester + NADPH + H+ <=> 3-Hydroxyglutaryl-[acp] methyl ester + NADP+ (R10116, EC 1.1.1.100). Catalysed by 3-oxoacyl-[acyl-carrier protein] reductase: fabG (QQX03_06785).
4) 3-Hydroxyglutaryl-[acp] methyl ester => Enoylglutaryl-[acp] methyl ester. 3-Hydroxyglutaryl-[acp] methyl ester <=> Enoylglutaryl-[acp] methyl ester + H2O (R10117, EC 4.2.1.59). Catalysed by 3-hydroxyacyl-[acyl-carrier-protein] dehydratase: fabZ (QQX03_09640).
5) Enoylglutaryl-[acp] methyl ester => Glutaryl-[acp] methyl ester. Reaction R10118.
6) Glutaryl-[acp] methyl ester => 3-Ketopimeloyl-[acp] methyl ester. Glutaryl-[acp] methyl ester + Malonyl-[acyl-carrier protein] <=> 3-Ketopimeloyl-[acp] methyl ester + CO2 + Acyl-carrier protein (R10119, EC 2.3.1.179). Catalysed by 3-oxoacyl-[acyl-carrier-protein] synthase II: fabF.
7) 3-Ketopimeloyl-[acp] methyl ester => 3-Hydroxypimeloyl-[acp] methyl ester. 3-Ketopimeloyl-[acp] methyl ester + NADPH + H+ <=> 3-Hydroxypimeloyl-[acp] methyl ester + NADP+ (R10120, EC 1.1.1.100). Catalysed by 3-oxoacyl-[acyl-carrier protein] reductase: fabG.
8) 3-Hydroxypimeloyl-[acp] methyl ester => Enoylpimeloyl-[acp] methyl ester. 3-Hydroxypimeloyl-[acp] methyl ester <=> Enoylpimeloyl-[acp] methyl ester + H2O (R10121, EC 4.2.1.59). Catalysed by 3-hydroxyacyl-[acyl-carrier-protein] dehydratase: fabZ.
9) Enoylpimeloyl-[acp] methyl ester => Pimeloyl-[acyl-carrier protein] methyl ester. Reaction R10122.
10) Pimeloyl-[acyl-carrier protein] methyl ester => Pimeloyl-[acyl-carrier protein]. Reaction R09725.

The pathway described above: Biotin metabolism - Altererythrobacter rubellus
KEGG pathway arue00780
Class: Metabolism > Metabolism of cofactors and vitamins
